Coenzyme F0 biosynthesis in Nocardioides ganghwensis

Class: Cofactor biosynthesis. Proteins placed by automatic annotation (unreviewed entries).

Member: 5-amino-6-(D-ribitylamino)uracil--L-tyrosine 4-hydroxyphenyl transferase (EC 2.5.1.147); 7,8-didemethyl-8-hydroxy-5-deazariboflavin synthase (EC 4.3.1.32). Genes: EUA07_09735 (A0A4Q2SBL0)
  5-amino-6-(D-ribitylamino)uracil + L-tyrosine + S-adenosyl-L-methionine = 5-amino-5-(4-hydroxybenzyl)-6-(D-ribitylimino)-5,6-dihydrouracil + 2-iminoacetate + 5'-deoxyadenosine + L-methionine + H(+) [RHEA:55200]
  5-amino-5-(4-hydroxybenzyl)-6-(D-ribitylimino)-5,6-dihydrouracil + S-adenosyl-L-methionine = 7,8-didemethyl-8-hydroxy-5-deazariboflavin + 5'-deoxyadenosine + L-methionine + NH4(+) + H(+) [RHEA:55204]
